Thiamine diphosphate biosynthesis in Sneathia vaginalis

Class: Cofactor biosynthesis. Proteins placed by automatic annotation (unreviewed entries).

Member: tRNA uracil 4-sulfurtransferase (EC 2.8.1.4). Genes: thiI (VC03_01355, A0A0E3ZBM7)
  [ThiI sulfur-carrier protein]-S-sulfanyl-L-cysteine + a uridine in tRNA + 2 reduced [2Fe-2S]-[ferredoxin] + ATP + H(+) = [ThiI sulfur-carrier protein]-L-cysteine + a 4-thiouridine in tRNA + 2 oxidized [2Fe-2S]-[ferredoxin] + AMP + diphosphate [RHEA:24176]
  [ThiS sulfur-carrier protein]-C-terminal Gly-Gly-AMP + S-sulfanyl-L-cysteinyl-[cysteine desulfurase] + AH2 = [ThiS sulfur-carrier protein]-C-terminal-Gly-aminoethanethioate + L-cysteinyl-[cysteine desulfurase] + A + AMP + 2 H(+) [RHEA:43340]
